Organism: Methylophaga muralis. Proteins placed by automatic annotation (unreviewed entries).

Other members. Genes: lspA (A9E74_02081, A0A1E3GS23)

Pathway: lipoprotein biosynthesis (signal peptide cleavage) (protein modification) in Methylophaga muralis.
